Amino acid metabolism > biosynthesis > aspartate family > aspartate-derived amino acids
Brachypodium distachyon, MapMan bin assignment (PLAZA 5.0)

Identifier: 4.1.2.2
Parent bin: Amino acid metabolism > biosynthesis > aspartate family
Child terms with annotated genes: Amino acid metabolism > biosynthesis > aspartate family > aspartate-derived amino acids > aspartate kinase (2); Amino acid metabolism > biosynthesis > aspartate family > aspartate-derived amino acids > aspartate-semialdehyde dehydrogenase (1); Amino acid metabolism > biosynthesis > aspartate family > aspartate-derived amino acids > lysine (8); Amino acid metabolism > biosynthesis > aspartate family > aspartate-derived amino acids > bifunctional homoserine dehydrogenase and aspartate kinase (2); Amino acid metabolism > biosynthesis > aspartate family > aspartate-derived amino acids > homoserine kinase (1); Amino acid metabolism > biosynthesis > aspartate family > aspartate-derived amino acids > methionine (20); Amino acid metabolism > biosynthesis > aspartate family > aspartate-derived amino acids > threonine (2); Amino acid metabolism > biosynthesis > aspartate family > aspartate-derived amino acids > isoleucine (13)

Amino acid metabolism > biosynthesis > aspartate family > aspartate-derived amino acids > aspartate kinase (2):
- LOC100843234 (aspartokinase 1, chloroplastic)
- LOC100834482 (aspartokinase 2, chloroplastic)

Amino acid metabolism > biosynthesis > aspartate family > aspartate-derived amino acids > aspartate-semialdehyde dehydrogenase (1):
- LOC100826805 (aspartate-semialdehyde dehydrogenase)

Amino acid metabolism > biosynthesis > aspartate family > aspartate-derived amino acids > lysine (8):
- LOC100834273 (4-hydroxy-tetrahydrodipicolinate synthase 2, chloroplastic)
- LOC100842496 (diaminopimelate epimerase, chloroplastic)
- LOC100821746 (probable 4-hydroxy-tetrahydrodipicolinate reductase 2, chloroplastic)
- LOC100827448 (probable LL-diaminopimelate aminotransferase, chloroplastic)
- LOC100834116 (probable 4-hydroxy-tetrahydrodipicolinate reductase 1, chloroplastic)
- LOC100827466 (4-hydroxy-tetrahydrodipicolinate synthase 1, chloroplastic)
- LOC100834023 (probable diaminopimelate decarboxylase, chloroplastic)
- LOC100831819 (probable LL-diaminopimelate aminotransferase, chloroplastic)

Amino acid metabolism > biosynthesis > aspartate family > aspartate-derived amino acids > bifunctional homoserine dehydrogenase and aspartate kinase (2):
LOC100835465, LOC100835243

Amino acid metabolism > biosynthesis > aspartate family > aspartate-derived amino acids > homoserine kinase (1):
- LOC100833277 (homoserine kinase)

Amino acid metabolism > biosynthesis > aspartate family > aspartate-derived amino acids > methionine (20):
Bradi1g07032 Bradi1g07038 Bradi1g74360 Bradi3g60640 LOC100824461 LOC100828599 LOC100828612 LOC100834960 LOC100836410 LOC100836641 LOC100836808 LOC100837535 LOC100837599 LOC100837608 LOC100837759 LOC100838685 LOC100839697 LOC100839737 LOC100841399 LOC100842309

Amino acid metabolism > biosynthesis > aspartate family > aspartate-derived amino acids > threonine (2):
LOC100826132, LOC100839814

Amino acid metabolism > biosynthesis > aspartate family > aspartate-derived amino acids > isoleucine (13):
LOC100823741, LOC100829216, LOC100837615, LOC100839637, LOC100834797, LOC100838649, LOC100821636, LOC100833488, LOC100837096, LOC100831152, LOC100828918, LOC100829265, LOC100833289
